Photosynthesis - Arachis hypogaea (peanut)
KEGG pathway ahf00195
Organism: Arachis hypogaea (peanut) (Eukaryotes > Plants > Eudicots > Pea family)
The steps and any description are KEGG's general ones. This genome's genes are matched to them by orthology.
Class: Metabolism > Energy metabolism

Photosynthesis in green plants and specialized bacteria is the process of utilizing light energy to synthesize organic compounds from carbon dioxide and water. It consists of the light dependent part (light reaction) and the light independent part (dark reaction, carbon fixation). The light reaction takes place in thylakoid, a membrane-bound compartment inside chloroplasts and cyanobacteria. The light energy is used by photosystems I and II to generate proton motive force and reducing power (NADPH or NADH). The proton motive force is used by ATP synthase to generate ATP, essentially in the same way as the mitochondrial respiratory chain. The supplies of ATP and NAD(P)H are then used to fix carbon dioxide.

Reactions:
* Plastoquinol + Oxidized plastocyanin => Plastoquinone + Reduced plastocyanin. Plastoquinol + 2 Oxidized plastocyanin + 2 H+ <=> Plastoquinone + 2 Reduced plastocyanin + 4 H+ (R03817, EC 7.1.1.6). Catalysed by cytochrome b6-f complex iron-sulfur subunit: 112707058, 112737603, 112772680, 112789729.
* Plastoquinone + H2O => Plastoquinol + Oxygen. 2 H2O + 2 Plastoquinone + 4 hn <=> Oxygen + 2 Plastoquinol (R09503, EC 1.10.3.9). Catalysed by photosystem II P680 reaction center D1 protein: 112769718, psbA (36489121); photosystem II P680 reaction center D2 protein: psbD (36489146).
* Reduced plastocyanin + Oxidized ferredoxin => Oxidized plastocyanin + Reduced ferredoxin. Reduced plastocyanin + Oxidized ferredoxin + hn <=> Oxidized plastocyanin + Reduced ferredoxin (R09542, EC 1.97.1.12). Catalysed by photosystem I P700 chlorophyll a apoprotein A1: psaA (36489138); photosystem I P700 chlorophyll a apoprotein A2: psaB (36489139); photosystem I iron-sulfur center: psaC (36489220).

Other genes on the map:
* 112778509: uncharacterized protein LOC112778509 [K02108]
* atpI (36489159): ATP synthase CF0 subunit IV [K02108]
* 112707907: ATP synthase subunit b', chloroplastic [K02109]
* 112771668: ATP synthase subunit b', chloroplastic [K02109]
* atpF (36489161): ATP synthase CF0 subunit I [K02109]
* atpH (36489160): ATP synthase CF0 subunit III [K02110]
* atpA (36489162): ATP synthase CF1 alpha subunit [K02111; EC 7.1.2.2, 7.2.2.1]
* 112727398: ATP synthase subunit beta, chloroplastic [K02112; EC 7.1.2.2, 7.2.2.1]
* 112733959: ATP synthase subunit beta, chloroplastic [K02112; EC 7.1.2.2, 7.2.2.1]
* 114927092: ATP synthase subunit beta, chloroplastic [K02112; EC 7.1.2.2, 7.2.2.1]
* atpB (36489125): ATP synthase CF1 beta subunit [K02112; EC 7.1.2.2, 7.2.2.1]
* 112722247: ATP synthase delta chain, chloroplastic [K02113]
* 112805237: ATP synthase delta chain, chloroplastic isoform X2 [K02113]
* atpE (36489126): ATP synthase CF1 epsilon subunit [K02114]
* 112720273: ATP synthase subunit gamma, chloroplastic [K02115]
* 112741215: ATP synthase gamma chain, chloroplastic [K02115]
* 112744948: ATP synthase gamma chain, chloroplastic [K02115]
* 112776091: ATP synthase gamma chain 1, chloroplastic-like [K02115]
* 112789985: ATP synthase gamma chain, chloroplastic [K02115]
* 112795918: ATP synthase gamma chain, chloroplastic [K02115]
* 112798236: ATP synthase gamma chain, chloroplastic [K02115]
* petA (36489172): cytochrome f [K02634]
* petB (36489192): cytochrome b6 [K02635]
* petD (36489187): cytochrome b6/f complex subunit IV [K02637]
* 112702298: plastocyanin [K02638]
* 112765995: plastocyanin [K02638]
* 112766289: plastocyanin [K02638]
* 112712149: ferredoxin, root R-B2 [K02639]
* 112720565: ferredoxin C 2, chloroplastic [K02639]
* 112725262: ferredoxin-like [K02639]
* 112734296: ferredoxin [K02639]
* 112736384: ferredoxin, root R-B1 [K02639]
* 112741037: ferredoxin [K02639]
* 112749876: ferredoxin C 1, chloroplastic [K02639]
* 112775957: ferredoxin, root R-B2 [K02639]
* 112784696: ferredoxin, root R-B1 [K02639]
* 112792125: ferredoxin [K02639]
* 112795729: ferredoxin [K02639]
* 112796714: ferredoxin C 2, chloroplastic [K02639]
* 112801048: ferredoxin C 2, chloroplastic [K02639]
* 112801266: ferredoxin C 1, chloroplastic [K02639]
* petG (36489178): cytochrome b6/f complex subunit V [K02640]
* 112696904: ferredoxin--NADP reductase, root isozyme, chloroplastic isoform X1 [K02641; EC 1.18.1.2]
* 112719671: ferredoxin--NADP reductase, leaf isozyme 1, chloroplastic [K02641; EC 1.18.1.2]
* 112741463: ferredoxin--NADP reductase, root isozyme, chloroplastic [K02641; EC 1.18.1.2]
* 112747737: ferredoxin--NADP reductase, leaf isozyme, chloroplastic isoform X1 [K02641; EC 1.18.1.2]
* 112754764: ferredoxin--NADP reductase, root isozyme, chloroplastic-like [K02641; EC 1.18.1.2]
* 112796169: ferredoxin--NADP reductase, root isozyme, chloroplastic [K02641; EC 1.18.1.2]
* 112796510: ferredoxin--NADP reductase, leaf isozyme 1, chloroplastic [K02641; EC 1.18.1.2]
* 112797354: ferredoxin--NADP reductase, root isozyme, chloroplastic-like [K02641; EC 1.18.1.2]
* 112800344: ferredoxin--NADP reductase, leaf isozyme, chloroplastic isoform X1 [K02641; EC 1.18.1.2]
* 112710433: photosystem I reaction center subunit II, chloroplastic [K02692]
* 112711805: photosystem I reaction center subunit II, chloroplastic [K02692]
* 112776959: photosystem I reaction center subunit II, chloroplastic [K02692]
* 112780087: photosystem I reaction center subunit II, chloroplastic [K02692]
* 112695126: photosystem I reaction center subunit IV A, chloroplastic [K02693]
* 112702410: photosystem I reaction center subunit IV A, chloroplastic [K02693]
* 112727197: photosystem I reaction center subunit IV A, chloroplastic [K02693]
* 112741622: photosystem I reaction center subunit IV A, chloroplastic [K02693]
* 112758854: photosystem I reaction center subunit IV, chloroplastic [K02693]
* 112766847: photosystem I reaction center subunit IV A, chloroplastic [K02693]
* 112741437: photosystem I reaction center subunit III, chloroplastic [K02694]
* 112766008: photosystem I reaction center subunit III, chloroplastic [K02694]
* 112796142: photosystem I reaction center subunit III, chloroplastic [K02694]
* 112709894: photosystem I reaction center subunit VI-2, chloroplastic [K02695]
* 112776915: photosystem I reaction center subunit VI-2, chloroplastic [K02695]
* psaI (36489169): photosystem I subunit VIII [K02696]
* psaJ (36489182): photosystem I subunit IX [K02697]
* 112720457: photosystem I reaction center subunit psaK, chloroplastic [K02698]
* 112798269: photosystem I reaction center subunit psaK, chloroplastic [K02698]
* 112744254: photosystem I reaction center subunit XI, chloroplastic [K02699]
* 112797561: photosystem I reaction center subunit XI, chloroplastic [K02699]
* 112715880: photosystem I reaction center subunit N, chloroplastic [K02701]
* 112784611: photosystem I reaction center subunit N, chloroplastic [K02701]
* psbB (36489188): photosystem II protein B [K02704]
* psbC (36489145): photosystem II CP43 chlorophyll apoprotein [K02705]
* psbE (36489176): photosystem II cytochrome b559 alpha subunit [K02707]
* psbF (36489175): photosystem II cytochrome b559 beta subunit [K02708]
* psbH (36489191): photosystem II phosphoprotein [K02709]
* psbI (36489165): photosystem II protein I [K02710]
* psbJ (36489173): photosystem II protein J [K02711]
* psbK (36489166): photosystem II protein K [K02712]
* psbL (36489174): photosystem II protein L [K02713]
* psbM (36489152): photosystem II protein M [K02714]
* 112701901: oxygen-evolving enhancer protein 1, chloroplastic [K02716]
* 112720204: oxygen-evolving enhancer protein 1, chloroplastic [K02716]
* 112764744: oxygen-evolving enhancer protein 1, chloroplastic [K02716]
* 112790583: oxygen-evolving enhancer protein 1, chloroplastic [K02716]
* 112702075: oxygen-evolving enhancer protein 2, chloroplastic [K02717]
* 112702076: oxygen-evolving enhancer protein 2, chloroplastic [K02717]
* 112744848: psbP-like protein 1, chloroplastic isoform X1 [K02717]
* 112763418: putative oxygen-evolving enhancer protein 2-2 [K02717]
* 112764252: oxygen-evolving enhancer protein 2, chloroplastic [K02717]
* 112764253: oxygen-evolving enhancer protein 2, chloroplastic [K02717]
* 112798138: psbP-like protein 1, chloroplastic isoform X1 [K02717]
* psbT (36489189): photosystem II protein T [K02718]
* 112696294: photosystem II reaction center W protein, chloroplastic [K02721]
* 112754380: photosystem II reaction center W protein, chloroplastic [K02721]
* 112715093: photosystem II reaction center proteins PsbY, chloroplastic [K02723]
* 112784081: photosystem II reaction center proteins PsbY, chloroplastic [K02723]
* psbZ (36489143): photosystem II protein Z [K02724]
* 112703414: photosystem II 10 kDa polypeptide, chloroplastic [K03541]
* 112771801: photosystem II 10 kDa polypeptide, chloroplastic [K03541]
* 112706063: photosystem II 22 kDa protein, chloroplastic [K03542]
* 112766387: photosystem II 22 kDa protein, chloroplastic [K03542]
* petN (36489153): cytochrome b6/f complex subunit VIII [K03689]
* 112707262: photosynthetic NDH subunit of lumenal location 3, chloroplastic [K08901]
* 112726720: oxygen-evolving enhancer protein 3-2, chloroplastic [K08901]
* 112735433: oxygen-evolving enhancer protein 3-2, chloroplastic [K08901]
* 112750314: photosynthetic NDH subunit of lumenal location 2, chloroplastic [K08901]
* 112773322: photosynthetic NDH subunit of lumenal location 3, chloroplastic [K08901]
* 112801571: photosynthetic NDH subunit of lumenal location 2, chloroplastic [K08901]
* 112707097: photosystem II repair protein PSB27-H1, chloroplastic [K08902]
* 112772865: photosystem II repair protein PSB27-H1, chloroplastic [K08902]
* 112727137: photosystem II reaction center PSB28 protein, chloroplastic [K08903]
* 112741035: photosystem II reaction center PSB28 protein, chloroplastic [K08903]
* 112752073: photosystem I reaction center subunit V, chloroplastic [K08905]
* 112803125: photosystem I reaction center subunit V, chloroplastic [K08905]
* 112741962: cytochrome c6, chloroplastic [K08906]
* 112796678: cytochrome c6, chloroplastic isoform X1 [K08906]
* 112706936: photosystem I subunit O [K14332]
* 112772315: photosystem I subunit O [K14332]

Modules complete in this genome:
* F-type ATPase, prokaryotes and chloroplasts (M00157)
* Photosystem II (M00161)
* Photosystem I (M00163)
